MapMan bin: Cell cycle > mitosis and meiosis > meiotic recombination > meiotic crossover > class II interference-insensitive crossover pathway
Species: Galdieria sulphuraria
Database: MapMan bin assignment (Mercator4 X4, Ensembl Plants 39)
Identifier: 13.3.6.5.2
Parent bin: Cell cycle > mitosis and meiosis > meiotic recombination > meiotic crossover
Child terms with annotated genes: Cell cycle > mitosis and meiosis > meiotic recombination > meiotic crossover > class II interference-insensitive crossover pathway > MUS81-dependent pathway (1); Cell cycle > mitosis and meiosis > meiotic recombination > meiotic crossover > class II interference-insensitive crossover pathway > MUS81-independent pathway (1)

Cell cycle > mitosis and meiosis > meiotic recombination > meiotic crossover > class II interference-insensitive crossover pathway > MUS81-dependent pathway (1):
Gasu_19150

Cell cycle > mitosis and meiosis > meiotic recombination > meiotic crossover > class II interference-insensitive crossover pathway > MUS81-independent pathway (1):
- Gasu_06580 (uncharacterized protein)
